Hormone signaling - Metarhizium brunneum
KEGG pathway mbrn04081
Organism: Metarhizium brunneum (Eukaryotes > Fungi > Ascomycetes > Sordariomycetes)
Derived from the reference map by orthology, which does not show that the pathway is active here.
Class: Environmental Information Processing > Signaling molecules and interaction

Interactions and regulation (reference wiring, genes placed by orthology):
* Key: -> activation, -| inhibition, => induced expression, =| repressed expression, --- binding, -+- dissociation, ..> indirect effect, -/- lost interaction, ... state change.
* 3',5'-Cyclic AMP -> TPK2/Pka-C3
* GB-1 -> rhoA_1

Genes:
* TPK2 (26238456): protein kinase A [K04345; EC 2.7.11.11]
* Pka-C3 (26245257): protein kinase A [K04345; EC 2.7.11.11]
* rhoA_1 (26239066): Ras homolog gene family, member A [K04513]
* GB-1 (26240074): guanine nucleotide-binding protein G(I)/G(S)/G(T) subunit beta-1 [K04536]
* gna-3 (26237526): guanine nucleotide-binding protein G(i) subunit alpha [K04630]
* GPA1 (26244937): guanine nucleotide-binding protein G(i) subunit alpha [K04630]
* G6M90_00g098260 (26240941): adiponectin receptor [K07297]
* G6M90_00g069570 (26246589): adiponectin receptor [K07297]
* IREG1 (26239040): solute carrier family 40 (iron-regulated transporter), member 1 [K14685]
